Pathway: Arginine and proline metabolism - Arachis ipaensis
KEGG pathway aip00330
Organism: Arachis ipaensis (Eukaryotes > Plants > Eudicots > Pea family)
Derived from the reference map by orthology, which does not show that the pathway is active here.
Class: Metabolism > Amino acid metabolism

Proline metabolism (module M00972, complete in this genome):
(1) L-Ornithine <=> L-Glutamate 5-semialdehyde. L-Ornithine + 2-Oxoglutarate <=> L-Glutamate 5-semialdehyde + L-Glutamate (R00667, EC 2.6.1.13). Catalysed by ornithine--oxo-acid transaminase: DELTA-OAT (107632049), 107640779, 107636542.
(2) L-Glutamate 5-semialdehyde <=> (S)-1-Pyrroline-5-carboxylate. L-Glutamate 5-semialdehyde <=> (S)-1-Pyrroline-5-carboxylate + H2O (R03314). Non-enzymatic.
(3) (S)-1-Pyrroline-5-carboxylate <=> L-Proline. L-Proline + NAD+ <=> (S)-1-Pyrroline-5-carboxylate + NADH + H+ (R01248, EC 1.5.1.2). Catalysed by pyrroline-5-carboxylate reductase: P5CR (107645548). Alternatively: L-Proline + NADP+ <=> (S)-1-Pyrroline-5-carboxylate + NADPH + H+ (R01251, EC 1.5.1.2). Catalysed by pyrroline-5-carboxylate reductase: P5CR.
(4) L-Proline => (S)-1-Pyrroline-5-carboxylate. L-Proline + Quinone <=> (S)-1-Pyrroline-5-carboxylate + Hydroquinone (R01253, EC 1.5.5.2). Catalysed by proline dehydrogenase: 107623253, 107635513.

Proline biosynthesis, glutamate => proline (module M00015, complete in this genome):
(1) L-Glutamate => L-Glutamyl 5-phosphate. ATP + L-Glutamate <=> ADP + L-Glutamyl 5-phosphate (R00239, EC 2.7.2.11). Catalysed by delta-1-pyrroline-5-carboxylate synthetase: 107631303, 107639408, 107625609.
(2) L-Glutamyl 5-phosphate => L-Glutamate 5-semialdehyde. L-Glutamate 5-semialdehyde + Orthophosphate + NADP+ <=> L-Glutamyl 5-phosphate + NADPH + H+ (R03313, EC 1.2.1.41). Catalysed by delta-1-pyrroline-5-carboxylate synthetase: 107631303, 107639408, 107625609.
(3) L-Glutamate 5-semialdehyde <=> (S)-1-Pyrroline-5-carboxylate. L-Glutamate 5-semialdehyde <=> (S)-1-Pyrroline-5-carboxylate + H2O (R03314). Non-enzymatic.
(4) (S)-1-Pyrroline-5-carboxylate <=> L-Proline. Reaction R01251 (P5CR), as in step 3 of module M00972.

Polyamine biosynthesis, arginine => ornithine => putrescine (module M00134, complete in this genome):
(1) L-Arginine => L-Ornithine. L-Arginine + H2O <=> L-Ornithine + Urea (R00551, EC 3.5.3.1). Catalysed by arginase: 107625931, 107625932.
(2) L-Ornithine => Putrescine. L-Ornithine <=> Putrescine + CO2 (R00670, EC 4.1.1.17). Catalysed by ornithine decarboxylase: 107608039, 107634464.

Polyamine biosynthesis, arginine => agmatine => putrescine => spermidine (module M00133, partly present):
(1) L-Arginine => Agmatine. L-Arginine <=> Agmatine + CO2 (R00566, EC 4.1.1.19). Catalysed by arginine decarboxylase: ADC2 (107628834), 107608339.
(2) Agmatine => Putrescine. Reaction R01157. No gene is listed for this step.
(3) New starting compound: S-Adenosyl-L-methionine => S-Adenosylmethioninamine. S-Adenosyl-L-methionine + H+ <=> S-Adenosylmethioninamine + CO2 (R00178, EC 4.1.1.50). Catalysed by S-adenosylmethionine decarboxylase: 107619953, 107635512, 107637524, 107616931, 107628554, 107643762.
(4) S-Adenosylmethioninamine + Putrescine => Spermidine. S-Adenosylmethioninamine + Putrescine <=> 5'-Methylthioadenosine + Spermidine (R01920, EC 2.5.1.16). Catalysed by spermidine synthase: 107642026, 107643373, 107631462, SPDS3 (107605938).

Further reactions:
- N4-Acetylaminobutanal => 4-Acetamidobutanoate. N4-Acetylaminobutanal + NAD+ + H2O <=> 4-Acetamidobutanoate + NADH + H+ (R05050, EC 1.2.1.3). Catalysed by aldehyde dehydrogenase (NAD+): ALDH3F1 (107625292), 107629027, 107642833, 107644014, 107609401, 107630921, 107611917, 107631463, 107606046, 107632337; aldehyde dehydrogenase family 7 member A1: ALDH7B4 (107630450).
- L-Glutamate 5-semialdehyde => L-Glutamate. L-Glutamate 5-semialdehyde + NADP+ + H2O <=> L-Glutamate + NADPH + H+ (R13148, EC 1.2.1.88). Catalysed by 1-pyrroline-5-carboxylate dehydrogenase: ALDH12A1 (107633483).
- L-Arginine => N(omega)-Hydroxyarginine. L-Arginine + Oxygen + NADPH + H+ <=> N(omega)-Hydroxyarginine + NADP+ + H2O (R00558, EC 1.14.13.39). Catalysed by nitric oxide-associated protein 1, plant: NOA1 (107629644).
- N(omega)-Hydroxyarginine => Nitric oxide. NADPH + 2 N(omega)-Hydroxyarginine + 2 Oxygen + H+ <=> NADP+ + 2 Nitric oxide + 2 L-Citrulline + 2 H2O (R00111, EC 1.14.13.39). Catalysed by nitric oxide-associated protein 1, plant: NOA1.
- 4-Guanidinobutanamide => 4-Guanidinobutanoate. 4-Guanidinobutanamide + H2O <=> 4-Guanidinobutanoate + Ammonia (R03180, EC 3.5.1.4). Catalysed by amidase: 107629400, 107629402, 107629675, 107632537, 107628748, AMI1 (107618750), 110269375, 107632211.
- Agmatine => N-Carbamoylputrescine. Agmatine + H2O <=> N-Carbamoylputrescine + Ammonia (R01416, EC 3.5.3.12). Catalysed by agmatine deiminase: 107635042.
- N-Carbamoylputrescine => Putrescine. N-Carbamoylputrescine + H2O <=> Putrescine + CO2 + Ammonia (R01152, EC 3.5.1.53). Catalysed by N-carbamoylputrescine amidase: NLP1 (107625660), 107607547.
- 4-Aminobutyraldehyde => 4-Aminobutanoate. 4-Aminobutyraldehyde + NADP+ + H2O <=> 4-Aminobutanoate + NADPH + H+ (R01986, EC 1.2.1.3). Catalysed by aldehyde dehydrogenase (NAD+): ALDH3F1, 107629027, 107642833, 107644014, 107609401, 107630921, 107611917, 107631463, 107606046, 107632337; aldehyde dehydrogenase family 7 member A1: ALDH7B4.
- 4-Aminobutyraldehyde => 4-Aminobutanoate. 4-Aminobutyraldehyde + NAD+ + H2O <=> 4-Aminobutanoate + NADH + H+ (R02549, EC 1.2.1.3). Catalysed by aldehyde dehydrogenase (NAD+): ALDH3F1, 107629027, 107642833, 107644014, 107609401, 107630921, 107611917, 107631463, 107606046, 107632337; aldehyde dehydrogenase family 7 member A1: ALDH7B4.
- Spermidine => 4-Aminobutyraldehyde. Spermidine + Oxygen + H2O <=> 1,3-Diaminopropane + 4-Aminobutyraldehyde + Hydrogen peroxide (R01914, EC 1.5.3.14). Catalysed by polyamine oxidase: 107614549, 107629684.
- Spermine => Spermidine. Spermine + Oxygen + H2O <=> Spermidine + 3-Aminopropanal + Hydrogen peroxide (R09076, EC 1.5.3.16, 1.5.3.17). Catalysed by spermine oxidase: PAO5 (107643022), 107630372; polyamine oxidase: 107614549, 107629684; polyamine oxidase: PAO4 (107631405), 107610087.
- Spermidine => Putrescine. Spermidine + Oxygen + H2O <=> Putrescine + 3-Aminopropanal + Hydrogen peroxide (R09077, EC 1.5.3.17). Catalysed by polyamine oxidase: PAO4, 107610087.
- L-Glutamate 5-semialdehyde => L-Glutamate. L-Glutamate 5-semialdehyde + NAD+ + H2O <=> L-Glutamate + NADH + H+ (R00245, EC 1.2.1.88). Catalysed by 1-pyrroline-5-carboxylate dehydrogenase: ALDH12A1.
- (S)-1-Pyrroline-5-carboxylate => L-Glutamate. (S)-1-Pyrroline-5-carboxylate + NAD+ + 2 H2O <=> L-Glutamate + NADH + H+ (R00707, EC 1.2.1.88). Catalysed by 1-pyrroline-5-carboxylate dehydrogenase: ALDH12A1.
- L-Proline => Hydroxyproline. L-Proline + 2-Oxoglutarate + Oxygen <=> Hydroxyproline + Succinate + CO2 (R01252, EC 1.14.11.2). Catalysed by prolyl 4-hydroxylase: 107627460, 107642541, 107644856, 107638084, 107629469, 107630608, 107641663, 107622610, 107637523, 107616809, 107618094.
- L-1-Pyrroline-3-hydroxy-5-carboxylate => Hydroxyproline. Hydroxyproline + NAD+ <=> L-1-Pyrroline-3-hydroxy-5-carboxylate + NADH + H+ (R03291, EC 1.5.1.2). Catalysed by pyrroline-5-carboxylate reductase: P5CR.
- L-1-Pyrroline-3-hydroxy-5-carboxylate => Hydroxyproline. Hydroxyproline + NADP+ <=> L-1-Pyrroline-3-hydroxy-5-carboxylate + NADPH + H+ (R03293, EC 1.5.1.2). Catalysed by pyrroline-5-carboxylate reductase: P5CR.
- L-4-Hydroxyglutamate semialdehyde => L-erythro-4-Hydroxyglutamate. L-erythro-4-Hydroxyglutamate + NADH + H+ <=> L-4-Hydroxyglutamate semialdehyde + NAD+ + H2O (R05051, EC 1.2.1.88). Catalysed by 1-pyrroline-5-carboxylate dehydrogenase: ALDH12A1.
- L-erythro-4-Hydroxyglutamate => (4R)-4-Hydroxy-2-oxoglutarate. L-erythro-4-Hydroxyglutamate + 2-Oxoglutarate <=> (4R)-4-Hydroxy-2-oxoglutarate + L-Glutamate (R05052, EC 2.6.1.1). Catalysed by aspartate aminotransferase, chloroplastic: ASP5 (107605400); aspartate aminotransferase, cytoplasmic: 107622437; aspartate aminotransferase, mitochondrial: ASP1 (107630035).
- L-1-Pyrroline-3-hydroxy-5-carboxylate => L-erythro-4-Hydroxyglutamate. L-1-Pyrroline-3-hydroxy-5-carboxylate + NAD+ + 2 H2O <=> L-erythro-4-Hydroxyglutamate + NADH + H+ (R04444, EC 1.2.1.88). Catalysed by 1-pyrroline-5-carboxylate dehydrogenase: ALDH12A1.
- L-1-Pyrroline-3-hydroxy-5-carboxylate => L-erythro-4-Hydroxyglutamate. L-1-Pyrroline-3-hydroxy-5-carboxylate + NADP+ + 2 H2O <=> L-erythro-4-Hydroxyglutamate + NADPH + H+ (R04445, EC 1.2.1.88). Catalysed by 1-pyrroline-5-carboxylate dehydrogenase: ALDH12A1.
- Peptide => L-Proline. Peptide + H2O <=> L-Proline + Peptide (R00135, EC 3.4.11.5). Catalysed by proline iminopeptidase: PIP (107623405).

Modules complete in this genome:
- Polyamine biosynthesis, arginine => ornithine => putrescine (M00134)
- Proline biosynthesis, glutamate => proline (M00015)
- Proline degradation, proline => glutamate (M00970)
- Proline metabolism (M00972)
